Pathway: Pinene, camphor and geraniol degradation - Mesorhizobium australicum
KEGG pathway mam00907
Organism: Mesorhizobium australicum (Prokaryotes > Bacteria > Alphaproteobacteria > Mesorhizobium)
Genes are placed on KEGG's reference pathway by orthology. The organism may not use every step.
Only part of this genome's gene assignments is listed here.
Class: Metabolism > Metabolism of terpenoids and polyketides

Reactions:
(2E)-5-Methylhexa-2,4-dienoyl-CoA => 3-Hydroxy-5-methylhex-4-enoyl-CoA. (2E)-5-Methylhexa-2,4-dienoyl-CoA + H2O <=> 3-Hydroxy-5-methylhex-4-enoyl-CoA (R08093, EC 4.2.1.17). Catalysed by enoyl-CoA hydratase: Mesau_06079; 3-hydroxyacyl-CoA dehydrogenase / enoyl-CoA hydratase / 3-hydroxybutyryl-CoA epimerase: Mesau_06044.
3-Hydroxy-5-methylhex-4-enoyl-CoA => 5-Methyl-3-oxo-4-hexenoyl-CoA. 3-Hydroxy-5-methylhex-4-enoyl-CoA + NAD+ <=> 5-Methyl-3-oxo-4-hexenoyl-CoA + NADH + H+ (R08094, EC 1.1.1.35). Catalysed by 3-hydroxyacyl-CoA dehydrogenase / enoyl-CoA hydratase / 3-hydroxybutyryl-CoA epimerase: Mesau_06044.
cis-2-Methyl-5-isopropylhexa-2,5-dienoyl-CoA => 3-Hydroxy-2,6-dimethyl-5-methylene-heptanoyl-CoA. cis-2-Methyl-5-isopropylhexa-2,5-dienoyl-CoA + H2O <=> 3-Hydroxy-2,6-dimethyl-5-methylene-heptanoyl-CoA (R06411, EC 4.2.1.17). Catalysed by enoyl-CoA hydratase: Mesau_06079; 3-hydroxyacyl-CoA dehydrogenase / enoyl-CoA hydratase / 3-hydroxybutyryl-CoA epimerase: Mesau_06044.
trans-2-Methyl-5-isopropylhexa-2,5-dienoyl-CoA => 3-Hydroxy-2,6-dimethyl-5-methylene-heptanoyl-CoA. trans-2-Methyl-5-isopropylhexa-2,5-dienoyl-CoA + H2O <=> 3-Hydroxy-2,6-dimethyl-5-methylene-heptanoyl-CoA (R06412, EC 4.2.1.17). Catalysed by enoyl-CoA hydratase: Mesau_06079; 3-hydroxyacyl-CoA dehydrogenase / enoyl-CoA hydratase / 3-hydroxybutyryl-CoA epimerase: Mesau_06044.
